Organism: Schrenkiella parvula
Source: MapMan bin assignment (PLAZA 5.0)

Genes assigned to this bin (1):
- Sp3g33690

MapMan bin: Protein biosynthesis > ribosome biogenesis > rRNA biosynthesis > post-transcriptional rRNA modification > pseudouridylation > H/ACA small nucleolar ribonucleoprotein (snoRNP) rRNA pseudouridylation complex > core component Nop10
Identifier: 17.1.1.2.2.1.3
Parent bin: Protein biosynthesis > ribosome biogenesis > rRNA biosynthesis > post-transcriptional rRNA modification > pseudouridylation > H/ACA small nucleolar ribonucleoprotein (snoRNP) rRNA pseudouridylation complex
